Photobacterium_phosphoreum_S20_bc16_testmultiplegenomes (TheMEMOLab/SalmonMicrobialGenomeAtlas_SMGA), a genome-scale metabolic model of Photobacterium phosphoreum: subsystems with one or two reactions

Aminobenzoate degradation
1. 4-Nitrophenyl phosphate phosphohydrolase
   4-nitrophenyl phosphate(2-) + H2O => H+ + phosphate + 4-Hydroxynitrobenzene, p-Nitrophenol  (cytosol)
   Genes: Photobacterium_phosphoreum_S20_bc16__testmultiplegenomes.RAST.CDS.588

Phosphonate and phosphinate metabolism
1. 2 aminoethylphosphonate pyruvate transaminase
   (2-Aminoethyl)phosphonate + Pyruvate => L-alanine + Phosphonoacetaldehyde  (cytosol)
   Genes: Photobacterium_phosphoreum_S20_bc16__testmultiplegenomes.RAST.CDS.947

Nucleotide sugar metabolism
1. Glucose-1-Phosphate Thymidylyltransferase, EC 2.7.7.24
   dTTP + D-Glucose 1-phosphate + H+ => dTDP-glucose(2-) + Diphosphate  (cytosol)
2. DTDPglucose 4, 6-Dehydratase, EC 4.2.1.46
   dTDP-glucose(2-) => dTDP-4-dehydro-6-deoxy-alpha-D-glucose(2-) + H2O  (cytosol)
   Genes: Photobacterium_phosphoreum_S20_bc16__testmultiplegenomes.RAST.CDS.1937

Miscellaneous
1. Carboxylic Acid Dissociation
   CO2 + H2O <=> H+ + Bicarbonate  (cytosol)
   Genes: Photobacterium_phosphoreum_S20_bc16__testmultiplegenomes.RAST.CDS.2186 or Photobacterium_phosphoreum_S20_bc16__testmultiplegenomes.RAST.CDS.1562

Inorganic ion metabolism
1. Hg:NADP+ oxidoreductase
   Mercury + NADP+ <=> H+ + Hg2+ + NADPH  (cytosol)
   Genes: Photobacterium_phosphoreum_S20_bc16__testmultiplegenomes.RAST.CDS.19 or Photobacterium_phosphoreum_S20_bc16__testmultiplegenomes.RAST.CDS.20

Biosynthesis of siderophore group nonribosomal peptides
1. isochorismatase, EC 3.3.2.1
   H2O + Isochorismate => 2,3-Dihydro-2,3-dihydroxybenzoate + Pyruvate  (cytosol)
   Genes: Photobacterium_phosphoreum_S20_bc16__testmultiplegenomes.RAST.CDS.3030 or Photobacterium_phosphoreum_S20_bc16__testmultiplegenomes.RAST.CDS.3063

Squalene and cholesterol synthesis
1. Isopentenyl-Diphosphate D-Isomerase, EC 5.3.3.2
   Isopentenyl diphosphate <=> Dimethylallyl diphosphate  (cytosol)
   Genes: Photobacterium_phosphoreum_S20_bc16__testmultiplegenomes.RAST.CDS.4323 or Photobacterium_phosphoreum_S20_bc16__testmultiplegenomes.RAST.CDS.1427

Benzoate degradation
1. 3-oxoadipate enol-lactone hydrolase, EC 3.1.1.24
   5-Oxo-4,5-dihydrofuran-2-acetate + H2O => 3-Oxoadipate + H+  (cytosol)
   Genes: Photobacterium_phosphoreum_S20_bc16__testmultiplegenomes.RAST.CDS.4229

Aminophosphonate metabolism
1. phosphonoacetaldehyde hydrolase
   H2O + Phosphonoacetaldehyde => Acetaldehyde + phosphate  (cytosol)
   Genes: Photobacterium_phosphoreum_S20_bc16__testmultiplegenomes.RAST.CDS.948

Histone phosphorylation
1. Protein-N(pai)-phosphohistidine:sugar N(pai)-phosphotransferase
   H+ + Protein N-pros-phosphohistidine + L-Sorbose <=> Protein histidine + L-Sorbose 1-phosphate  (cytosol)
   Genes: Photobacterium_phosphoreum_S20_bc16__testmultiplegenomes.RAST.CDS.2515
2. Protein-N(pai)-phosphohistidine:sugar N(pai)-phosphotransferase
   galactitol + Protein N-pros-phosphohistidine => Galactitol 1-phosphate + Protein histidine  (cytosol)
   Genes: (Photobacterium_phosphoreum_S20_bc16__testmultiplegenomes.RAST.CDS.2511 or Photobacterium_phosphoreum_S20_bc16__testmultiplegenomes.RAST.CDS.3872) or Photobacterium_phosphoreum_S20_bc16__testmultiplegenomes.RAST.CDS.3382

Lipoate metabolism
1. RE1944, EC 2.7.7.63, 6.3.1.20
   ATP + Lipoate <=> lipoyl-AMP(1-) + Diphosphate  (cytosol)
   Genes: Photobacterium_phosphoreum_S20_bc16__testmultiplegenomes.RAST.CDS.3566

Selenoamino acid metabolism
1. Selenomethionine Adenosyltransferase, EC 2.5.1.6
   ATP + H2O + selenomethionine => phosphate + Diphosphate + Se-Adenosylselenomethionine  (cytosol)
   Genes: Photobacterium_phosphoreum_S20_bc16__testmultiplegenomes.RAST.CDS.2219
2. Selenophosphate Synthase, EC 2.7.9.3
   ATP + H2O + Selenide => AMP + phosphate + Selenophosphate  (cytosol)
   Genes: Photobacterium_phosphoreum_S20_bc16__testmultiplegenomes.RAST.CDS.2660

Plant polysaccharide degradation
1. sucrose hydrolyzing enzyme, EC 2.4.1.10, 2.4.1.4, 2.4.1.9
   H2O + Sucrose => D-Fructose + D-glucose  (cytosol)
   Genes: Photobacterium_phosphoreum_S20_bc16__testmultiplegenomes.RAST.CDS.4579

Others
1. Peptide-methionine thioredoxin-disulfide S-oxidoreductase
   H2O + Peptide-L-methionine + Oxidized thioredoxin <=> Peptide-L-methionine (R)-S-oxide + Reduced thioredoxin  (cytosol)
   Genes: Photobacterium_phosphoreum_S20_bc16__testmultiplegenomes.RAST.CDS.2651

CoA catabolism
1. ATP:Pantothenate 4-Phosphotransferase, EC 2.7.1.33
   N-[(R)-pantothenoyl]-L-cysteinate + ATP <=> N-((R)-4-Phosphopantothenoyl)-L-cysteine + ADP + H+  (cytosol)
   Genes: Photobacterium_phosphoreum_S20_bc16__testmultiplegenomes.RAST.CDS.1631